Organism: Amycolatopsis coloradensis. Proteins placed by automatic annotation (unreviewed entries).

Sub-pathway: IMP from 5-formamido-1-(5-phospho-D-ribosyl)imidazole-4-carboxamide
Step 1 of 1: IMP cyclohydrolase (EC 3.5.4.10); phosphoribosylaminoimidazolecarboxamide formyltransferase (EC 2.1.2.3). Genes: purH (BS329_21835, A0A1R0KPL4)
  IMP + H2O = 5-formamido-1-(5-phospho-D-ribosyl)imidazole-4-carboxamide [RHEA:18445]
  (6R)-10-formyltetrahydrofolate + 5-amino-1-(5-phospho-beta-D-ribosyl)imidazole-4-carboxamide = 5-formamido-1-(5-phospho-D-ribosyl)imidazole-4-carboxamide + (6S)-5,6,7,8-tetrahydrofolate [RHEA:22192]

Sub-pathway: N(1)-(5-phospho-D-ribosyl)glycinamide from 5-phospho-alpha-D-ribose 1-diphosphate
Step 1 of 2: amidophosphoribosyltransferase (EC 2.4.2.14). Genes: purF (BS329_05735, A0A1R0L0X2)
  5-phospho-beta-D-ribosylamine + L-glutamate + diphosphate = 5-phospho-alpha-D-ribose 1-diphosphate + L-glutamine + H2O [RHEA:14905]
Step 2 of 2: phosphoribosylamine--glycine ligase (EC 6.3.4.13). Genes: purD (BS329_05980, A0A1R0L1T4)
  5-phospho-beta-D-ribosylamine + glycine + ATP = N(1)-(5-phospho-beta-D-ribosyl)glycinamide + ADP + phosphate + H(+) [RHEA:17453]

Sub-pathway: N(2)-formyl-N(1)-(5-phospho-D-ribosyl)glycinamide from N(1)-(5-phospho-D-ribosyl)glycinamide (10-formyl THF route)
Step 1 of 1: phosphoribosylglycinamide formyltransferase 1 (EC 2.1.2.2). Genes: purN (BS329_21830, A0A1R0KPH4)
  N(1)-(5-phospho-beta-D-ribosyl)glycinamide + (6R)-10-formyltetrahydrofolate = N(2)-formyl-N(1)-(5-phospho-beta-D-ribosyl)glycinamide + (6S)-5,6,7,8-tetrahydrofolate + H(+) [RHEA:15053]

Sub-pathway: 5-amino-1-(5-phospho-D-ribosyl)imidazole from N(2)-formyl-N(1)-(5-phospho-D-ribosyl)glycinamide
Step 1 of 2: phosphoribosylformylglycinamidine synthase (EC 6.3.5.3). Genes: purL (BS329_05795, A0A1R0L0R7), purS (BS329_05815, A0A1R0L110)
  N(2)-formyl-N(1)-(5-phospho-beta-D-ribosyl)glycinamide + L-glutamine + ATP + H2O = 2-formamido-N(1)-(5-O-phospho-beta-D-ribosyl)acetamidine + L-glutamate + ADP + phosphate + H(+) [RHEA:17129]
Step 1 of 2: phosphoribosylformylglycinamidine synthase (EC 6.3.5.3); glutaminase (EC 3.5.1.2). Genes: purQ (BS329_05810, A0A1R0L133)
  N(2)-formyl-N(1)-(5-phospho-beta-D-ribosyl)glycinamide + L-glutamine + ATP + H2O = 2-formamido-N(1)-(5-O-phospho-beta-D-ribosyl)acetamidine + L-glutamate + ADP + phosphate + H(+) [RHEA:17129]
  L-glutamine + H2O = L-glutamate + NH4(+) [RHEA:15889]
Step 2 of 2: phosphoribosylformylglycinamidine cyclo-ligase (EC 6.3.3.1). Genes: purM (BS329_05730, A0A1R0L118)
  2-formamido-N(1)-(5-O-phospho-beta-D-ribosyl)acetamidine + ATP = 5-amino-1-(5-phospho-beta-D-ribosyl)imidazole + ADP + phosphate + H(+) [RHEA:23032]

Sub-pathway: 5-amino-1-(5-phospho-D-ribosyl)imidazole-4-carboxylate from 5-amino-1-(5-phospho-D-ribosyl)imidazole (N5-CAIR route)
Step 1 of 2: 5-(carboxyamino)imidazole ribonucleotide synthase (EC 6.3.4.18). Genes: purK (BS329_22665, A0A1R0KQ13)
  5-amino-1-(5-phospho-beta-D-ribosyl)imidazole + hydrogencarbonate + ATP = 5-carboxyamino-1-(5-phospho-D-ribosyl)imidazole + ADP + phosphate + 2 H(+) [RHEA:19317]
Step 2 of 2: 5-(carboxyamino)imidazole ribonucleotide mutase (EC 5.4.99.18). Genes: purE (BS329_22670, A0A1R0KQ09)
  5-carboxyamino-1-(5-phospho-D-ribosyl)imidazole + H(+) = 5-amino-1-(5-phospho-D-ribosyl)imidazole-4-carboxylate [RHEA:13193]

Sub-pathway: 5-amino-1-(5-phospho-D-ribosyl)imidazole-4-carboxamide from 5-amino-1-(5-phospho-D-ribosyl)imidazole-4-carboxylate
Step 1 of 2: phosphoribosylaminoimidazolesuccinocarboxamide synthase (EC 6.3.2.6). Genes: purC (BS329_38420, A0A1R0KEY5), purC (BS329_05855, A0A1R0L111)
  5-amino-1-(5-phospho-D-ribosyl)imidazole-4-carboxylate + L-aspartate + ATP = (2S)-2-[5-amino-1-(5-phospho-beta-D-ribosyl)imidazole-4-carboxamido]succinate + ADP + phosphate + 2 H(+) [RHEA:22628]
Step 2 of 2: adenylosuccinate lyase (EC 4.3.2.2). Genes: BS329_05895 (A0A1R0L121)
  (2S)-2-[5-amino-1-(5-phospho-beta-D-ribosyl)imidazole-4-carboxamido]succinate = 5-amino-1-(5-phospho-beta-D-ribosyl)imidazole-4-carboxamide + fumarate [RHEA:23920]
  N(6)-(1,2-dicarboxyethyl)-AMP = fumarate + AMP [RHEA:16853]

Sub-pathway: formate from 10-formyl-5,6,7,8-tetrahydrofolate
Step 1 of 1: formyltetrahydrofolate deformylase (EC 3.5.1.10). Genes: purU (BS329_28135, A0A1R0KM92)
  (6R)-10-formyltetrahydrofolate + H2O = (6S)-5,6,7,8-tetrahydrofolate + formate + H(+) [RHEA:19833]

Pathway: IMP biosynthesis via de novo pathway (purine metabolism) in Amycolatopsis coloradensis.
